One subsystem of AGORA2 Lactobacillus ruminis ERR2221165, a genome-scale metabolic model of Lactobacillus ruminis ERR2221165, version 2.01: 12 reactions and 8 genes.
Reactions are grouped by the subsystem they have in other AGORA2 strains.

reaction | equation | compartment | EC | gene rule | PMID
4-amino-4-deoxychorismate synthase | chorismate + L-glutamine -> 4-amino-4-deoxychorismate + L-glutamate | cytoplasm | 2.6.1.85 | ERR2221165.contigs.RAST.CDS.326 or ERR2221165.contigs.RAST.CDS.1515 | -
dihydrofolate synthase | ATP + Dihydropteroate + L-glutamate -> ADP + 7,8-Dihydrofolate + H+ + phosphate | cytoplasm | 6.3.2.12 | ERR2221165.contigs.RAST.CDS.472 and ERR2221165.contigs.RAST.CDS.472 | -
dihydrofolate reductase | 7,8-Dihydrofolate + NADP+ <-> Folate + NADPH | cytoplasm | 1.5.1.3 | ERR2221165.contigs.RAST.CDS.2190 | -
Dihydrofolate Reductase | 7,8-Dihydrofolate + H+ + NADPH <-> NADP+ + 5,6,7,8-Tetrahydrofolate | cytoplasm | 1.5.1.3 | ERR2221165.contigs.RAST.CDS.2190 | -
TetrahydrofolateL-glutamate gamma-ligase (ADP-forming) | ATP + L-glutamate + 5,6,7,8-Tetrahydrofolate -> ADP + H+ + phosphate + Tetrahydrofolyl-[Glu](2) | cytoplasm | 6.3.2.17 | ERR2221165.contigs.RAST.CDS.472 and ERR2221165.contigs.RAST.CDS.472 | -
Formate-Tetrahydrofolate Ligase | ATP + Formate + 5,6,7,8-Tetrahydrofolate -> 10-Formyltetrahydrofolate + ADP + phosphate | cytoplasm | 6.3.2.17 | ERR2221165.contigs.RAST.CDS.2129 | -
Folylpolyglutamate Synthetase (10Fthf) | 10-Formyltetrahydrofolate + ATP + 4 L-glutamate -> 10-formyltetrahydrofolate-[Glu](5) + ADP + 3 H2O + H+ + phosphate | cytoplasm | 6.3.2.17 | ERR2221165.contigs.RAST.CDS.472 and ERR2221165.contigs.RAST.CDS.472 | -
Methenyltetrahydrofolate Cyclohydrolase | H2O + 5,10-Methenyltetrahydrofolate <-> 10-Formyltetrahydrofolate + H+ | cytoplasm | 3.5.4.9 | ERR2221165.contigs.RAST.CDS.2129 or (ERR2221165.contigs.RAST.CDS.1424 and ERR2221165.contigs.RAST.CDS.1424) | -
Meso-diaminopimelate D-dehydrogenase | meso-2,6-Diaminoheptanedioate + H2O + NADP+ <-> H+ + L-2-Amino-6-oxopimelate + NADPH + Ammonium | cytoplasm | 1.4.1.16 | - | -
5-Formethyltetrahydrofolate Cyclo-Ligase | 5-formyltetrahydrofolate(2-) + ATP -> ADP + 5,10-Methenyltetrahydrofolate + phosphate | cytoplasm | 6.3.3.2 | ERR2221165.contigs.RAST.CDS.1956 | -
Methylenetetrahydrofolate Dehydrogenase (NADP) | 5,10-Methylenetetrahydrofolate + NADP+ <-> 5,10-Methenyltetrahydrofolate + NADPH | cytoplasm | 1.5.1.5 | ERR2221165.contigs.RAST.CDS.1424 and ERR2221165.contigs.RAST.CDS.1424 | -
methylenetetrahydrofolate reductase NADPH2 | 5-Methyltetrahydrofolate + NADP+ <-> 2 H+ + 5,10-Methylenetetrahydrofolate + NADPH | cytoplasm | 1.5.1.20 | ERR2221165.contigs.RAST.CDS.964 | -

Subsystem: Folate metabolism